Organism: Thermogladius calderae 1633. Proteins placed by automatic annotation (unreviewed entries).

Sub-pathway: succinate from succinyl-CoA (ligase route)
Step 1 of 1: succinate--CoA ligase (ADP-forming) (EC 6.2.1.5); succinate--CoA ligase (GDP-forming) (EC 6.2.1.4). Genes: sucC (TCELL_0723, I3TEF9), sucD (TCELL_0724, I3TEG0)
  succinate + ATP + CoA = succinyl-CoA + ADP + phosphate [RHEA:17661]
  GTP + succinate + CoA = succinyl-CoA + GDP + phosphate [RHEA:22120]

Pathway: tricarboxylic acid cycle (carbohydrate metabolism) in Thermogladius calderae 1633.
